Gut microbiome atlas model msp_0114: Sphingolipid metabolism
Organism: Bacteroides coprophilus (metagenomic species pangenome msp_0114)
7 reactions.
The model file names no subsystems; reactions are grouped by the subsystem or pathway that their identifiers have in BiGG, VMH, KEGG or MetaCyc, so a group may be only a fragment of its pathway.

1. Sphingomyelin cholinephosphohydrolase, EC 3.1.4.12
   H2O + Sphingomyelin → Ceramide + Phosphocholine  (cytosol)

2. beta-D-Galactosyl-1,4-beta-D-glucosylceramide galactohydrolase, EC 3.2.1.23
   H2O + LacCer → beta D-Galactose + Glucocerebroside  (cytosol)

3. D-Glucosyl-N-acylsphingosine glucohydrolase, EC 3.2.1.45
   H2O + Glucocerebroside → D-Glucose + Ceramide  (cytosol)

4. Acylneuraminyl hydrolase, EC 3.2.1.18
   H2O + GM4 → Neu5Ac + Cerebroside  (cytosol)

5. Sulfatide sulfohydrolase, EC 3.1.6.1, 3.1.6.8
   H2O + Sulfatide → Sulfate + H+ + Cerebroside  (cytosol)

6. beta-D-Galactosyl-1,4-beta-D-glucosylceramide galactohydrolase, EC 3.2.1.23
   H2O + LacCer → Galactose + Glucocerebroside  (cytosol)

7. Digalactosylceramide galactohydrolase, EC 3.2.1.22
   H2O + Digalactosylceramide → Galactose + Cerebroside  (cytosol)